MapMan bin: Cell cycle organisation > organellar DNA replication > type-Ia DNA topoisomerase
Species: Prasinoderma coloniale
Database: MapMan bin assignment (PLAZA 5.0)
Identifier: 13.5.4
Parent bin: Cell cycle organisation > organellar DNA replication

Genes assigned to this bin (1):
- PRCOL_00000349
